A KEGG organism pathway
Organism: Aeromonas mytilicola subsp. aquatica (Prokaryotes > Bacteria > other Gammaproteobacteria > Aeromonas)
Genes are placed on KEGG's reference pathway by orthology. The organism may not use every step.
Only part of this genome's gene assignments is listed here.

[Reaction sequence 1]
(1) 2-Oxoglutarate + Enzyme N6-(lipoyl)lysine => [Dihydrolipoyllysine-residue succinyltransferase] S-succinyldihydrolipoyllysine. 2-Oxoglutarate + Thiamin diphosphate <=> 3-Carboxy-1-hydroxypropyl-ThPP + CO2 (R00621, EC 1.2.4.2). Catalysed by 2-oxoglutarate dehydrogenase E1 component: sucA (ACFWHB_12515). Then: 3-Carboxy-1-hydroxypropyl-ThPP + Enzyme N6-(lipoyl)lysine <=> [Dihydrolipoyllysine-residue succinyltransferase] S-succinyldihydrolipoyllysine + Thiamin diphosphate (R03316, EC 1.2.4.2). Catalysed by 2-oxoglutarate dehydrogenase E1 component: sucA. Alternatively: 2-Oxoglutarate + Enzyme N6-(lipoyl)lysine <=> [Dihydrolipoyllysine-residue succinyltransferase] S-succinyldihydrolipoyllysine + CO2 (R01700, EC 1.2.4.2). Catalysed by 2-oxoglutarate dehydrogenase E1 component: sucA.
(2) [Dihydrolipoyllysine-residue succinyltransferase] S-succinyldihydrolipoyllysine <=> Succinyl-CoA + Enzyme N6-(dihydrolipoyl)lysine. Succinyl-CoA + Enzyme N6-(dihydrolipoyl)lysine <=> CoA + [Dihydrolipoyllysine-residue succinyltransferase] S-succinyldihydrolipoyllysine (R02570, EC 2.3.1.61). Catalysed by 2-oxoglutarate dehydrogenase E2 component (dihydrolipoamide succinyltransferase): odhB (ACFWHB_12510).
(3) Enzyme N6-(dihydrolipoyl)lysine <=> Enzyme N6-(lipoyl)lysine. Enzyme N6-(dihydrolipoyl)lysine + NAD+ <=> Enzyme N6-(lipoyl)lysine + NADH + H+ (R07618, EC 1.8.1.4). Catalysed by dihydrolipoyl dehydrogenase: lpdA (ACFWHB_02495).
(4) Succinyl-CoA <=> Succinate. ATP + Succinate + CoA <=> ADP + Orthophosphate + Succinyl-CoA (R00405, EC 6.2.1.5). Catalysed by succinyl-CoA synthetase alpha subunit: sucD (ACFWHB_12500); succinyl-CoA synthetase beta subunit: sucC (ACFWHB_12505).
(5) Succinate <=> Fumarate. Quinone + Succinate <=> Hydroquinone + Fumarate (R02164, EC 1.3.5.1). Catalysed by succinate dehydrogenase flavoprotein subunit: sdhA (ACFWHB_12525); succinate dehydrogenase membrane anchor subunit: sdhD (ACFWHB_12530); succinate dehydrogenase flavoprotein subunit: frdA (ACFWHB_15890); succinate dehydrogenase subunit D: frdD (ACFWHB_15905).
(6) Fumarate <=> (S)-Malate. (S)-Malate <=> Fumarate + H2O (R01082, EC 4.2.1.2). Catalysed by fumarate hydratase, class I: ACFWHB_09865; fumarate hydratase, class II: fumC (ACFWHB_04590).
(7) (S)-Malate <=> Oxaloacetate. (S)-Malate + NAD+ <=> Oxaloacetate + NADH + H+ (R00342, EC 1.1.1.37). Catalysed by malate dehydrogenase: mdh (ACFWHB_18405).

[Reaction sequence 2]
(1) Oxaloacetate + Acetyl-CoA <=> Citrate. Citrate + CoA <=> Acetyl-CoA + H2O + Oxaloacetate (R00351, EC 2.3.3.5). Catalysed by 2-methylcitrate synthase: prpC (ACFWHB_08705).
(2) Citrate <=> Isocitrate. Citrate <=> cis-Aconitate + H2O (R01325, EC 4.2.1.3). Catalysed by aconitate hydratase 2 / 2-methylisocitrate dehydratase: acnB (ACFWHB_02520). Then: Isocitrate <=> cis-Aconitate + H2O (R01900, EC 4.2.1.3). Catalysed by aconitate hydratase 2 / 2-methylisocitrate dehydratase: acnB. Alternatively: Citrate <=> Isocitrate (R01324, EC 4.2.1.3). Catalysed by aconitate hydratase 2 / 2-methylisocitrate dehydratase: acnB.
(3) Isocitrate => 2-Oxoglutarate. Isocitrate + NADP+ <=> Oxalosuccinate + NADPH + H+ (R01899, EC 1.1.1.42). Catalysed by isocitrate dehydrogenase: icd (ACFWHB_06565). Then: Oxalosuccinate <=> 2-Oxoglutarate + CO2 (R00268, EC 1.1.1.42). Catalysed by isocitrate dehydrogenase: icd. Alternatively: Isocitrate + NADP+ <=> 2-Oxoglutarate + CO2 + NADPH + H+ (R00267, EC 1.1.1.42). Catalysed by isocitrate dehydrogenase: icd.

[Reaction sequence 3]
(1) Pyruvate + Thiamin diphosphate => 2-(alpha-Hydroxyethyl)thiamine diphosphate. Pyruvate + Thiamin diphosphate <=> 2-(alpha-Hydroxyethyl)thiamine diphosphate + CO2 (R00014, EC 1.2.4.1). Catalysed by pyruvate dehydrogenase E1 component: aceE (ACFWHB_02485).
(2) 2-(alpha-Hydroxyethyl)thiamine diphosphate + Enzyme N6-(lipoyl)lysine <=> [Dihydrolipoyllysine-residue acetyltransferase] S-acetyldihydrolipoyllysine + Thiamin diphosphate (R03270, EC 1.2.4.1). Catalysed by pyruvate dehydrogenase E1 component: aceE.
(3) [Dihydrolipoyllysine-residue acetyltransferase] S-acetyldihydrolipoyllysine <=> Acetyl-CoA + Enzyme N6-(dihydrolipoyl)lysine. Acetyl-CoA + Enzyme N6-(dihydrolipoyl)lysine <=> CoA + [Dihydrolipoyllysine-residue acetyltransferase] S-acetyldihydrolipoyllysine (R02569, EC 2.3.1.12). Catalysed by pyruvate dehydrogenase E2 component (dihydrolipoyllysine-residue acetyltransferase): aceF (ACFWHB_02490).
* Alternative to steps 1-3: Pyruvate => Acetyl-CoA. Pyruvate + CoA + NAD+ <=> Acetyl-CoA + CO2 + NADH + H+ (R00209, EC 1.2.1.104). Catalysed by pyruvate dehydrogenase E1 component: aceE; dihydrolipoyl dehydrogenase: lpdA; pyruvate dehydrogenase E2 component (dihydrolipoyllysine-residue acetyltransferase): aceF. Alternatively: 2 Reduced ferredoxin + Acetyl-CoA + CO2 + 2 H+ <=> 2 Oxidized ferredoxin + Pyruvate + CoA (R01196, EC 1.2.7.1). Catalysed by pyruvate-ferredoxin/flavodoxin oxidoreductase: nifJ (ACFWHB_14795). Alternatively: Pyruvate + CoA + Oxidized flavodoxin <=> Acetyl-CoA + CO2 + Reduced flavodoxin (R10866, EC 1.2.8.1). Catalysed by pyruvate-ferredoxin/flavodoxin oxidoreductase: nifJ.
(4) Enzyme N6-(dihydrolipoyl)lysine <=> Enzyme N6-(lipoyl)lysine. Reaction R07618 (lpdA), as in step 3 of reaction sequence 1.

[Further reactions]
* Oxaloacetate => Phosphoenolpyruvate. ATP + Oxaloacetate <=> ADP + Phosphoenolpyruvate + CO2 (R00341, EC 4.1.1.49). Catalysed by phosphoenolpyruvate carboxykinase (ATP): pckA (ACFWHB_02995).

The pathway described above: Citrate cycle (TCA cycle) - Aeromonas mytilicola subsp. aquatica
KEGG pathway amyq00020
Class: Metabolism > Carbohydrate metabolism

[Modules complete in this genome]
* Citrate cycle, first carbon oxidation, oxaloacetate => 2-oxoglutarate (M00010)
* Citrate cycle, second carbon oxidation, 2-oxoglutarate => oxaloacetate (M00011)
* Gluconeogenesis, oxaloacetate => fructose-6P (M00003)
* Pyruvate oxidation, pyruvate => acetyl-CoA (M00307)
* Methylcitrate cycle (M00982)
